Renin-angiotensin system - Perognathus longimembris pacificus (Pacific pocket mouse)
KEGG pathway plop04614
Organism: Perognathus longimembris pacificus (Pacific pocket mouse) (Eukaryotes > Animals > Mammals > Rodents)
The steps and any description are KEGG's general ones. This genome's genes are matched to them by orthology.
Class: Organismal Systems > Endocrine system

The renin-angiotensin system (RAS) is a peptidergic system with endocrine characteristics regarding to the regulation of the blood pressure and hydro-electrolytic balance. In the classical RAS, the enzyme renin cleaves its substrate angiotensinogen (Agt) forming the decapeptide angiotensin I that is in turn cleaved by angiotensin-converting enzyme (ACE) to produce the angiotensin II (Ang II), a key player of this system. Ang II activates its AT1 receptor (AT1R), the principal receptor that mediates the majority of the known actions of Ang II in the kidney, including vasoconstriction, renal sodium (Na+) reabsorption, and aldosterone secretion, increasing blood pressure and contributing to the development of hypertension. In addition to (ACE)/Ang II/AT1R and AT2R axis, other signaling pathways in the RAS, such as ACE2/angiotensin-(1-7)/Mas and Ang IV/IRAP, and other active peptide of the RAS, with physiological relevance as Ang III, Ang A and alamandine, are now widely recognized.

## Interactions and regulation (reference wiring, genes placed by orthology)
- Key: -> activation, -| inhibition, => induced expression, =| repressed expression, --- binding, -+- dissociation, ..> indirect effect, -/- lost interaction, ... state change.
- Angiotensin (1-7) -> 125357607 [MAS1]
- Ren -> 125344106 [ATP6AP2]
- Angiotensin II -> Agtr2; Agtr1
- Angiotensin A -> Agtr2; Agtr1
- Angiotensin IV -> Lnpep
- Angiotensin III -> Agtr2; Agtr1

## Genes
- Lnpep (125339769): cystinyl aminopeptidase [K01257; EC 3.4.11.3]
- Ace (125365757): angiotensin-converting enzyme [K01283; EC 3.4.15.1]
- 125366292: angiotensin-converting enzyme-like protein Ace3 [K01283; EC 3.4.15.1]
- Prcp (125361713): lysosomal Pro-X carboxypeptidase [K01285; EC 3.4.16.2]
- 125363504: cathepsin G [K01319; EC 3.4.21.20]
- Prep (125357095): prolyl oligopeptidase [K01322; EC 3.4.21.26]
- Klk1 (125338534): kallikrein-1 [K01325; EC 3.4.21.35]
- 125338541: kallikrein-1-like [K01325; EC 3.4.21.35]
- 125338543: kallikrein-2-like [K01325; EC 3.4.21.35]
- 125368107: kallikrein-1-like [K01325; EC 3.4.21.35]
- Ren (125359423): renin [K01380; EC 3.4.23.15]
- Mme (125352044): neprilysin [K01389; EC 3.4.24.11]
- 125367570: LOW QUALITY PROTEIN: neprilysin-like [K01389; EC 3.4.24.11]
- Thop1 (125348632): thimet oligopeptidase [K01392; EC 3.4.24.15]
- Nln (125367612): neurolysin [K01393; EC 3.4.24.16]
- Agtr1 (125342450): type-1 angiotensin II receptor [K04166]
- Agtr2 (125344100): type-2 angiotensin II receptor [K04167]
- 125357607: proto-oncogene Mas-like [K04303]
- Cpa3 (125342439): carboxypeptidase A3 [K08780; EC 3.4.17.1]
- Ace2 (125344172): angiotensin-converting enzyme 2 [K09708; EC 3.4.17.23]
- Agt (125367128): angiotensinogen [K09821]
- Anpep (125368452): aminopeptidase N [K11140; EC 3.4.11.2]
- Enpep (125341389): LOW QUALITY PROTEIN: glutamyl aminopeptidase [K11141; EC 3.4.11.7]
- Ctsa (125353848): lysosomal protective protein [K13289; EC 3.4.16.5]
- 125344106: LOW QUALITY PROTEIN: renin receptor-like [K19514]
